One subsystem of EMBL GEMs Streptomyces davawensis JCM 4913, a genome-scale metabolic model of Streptomyces davawensis JCM 4913: 5 reactions and 5 genes.
The model file names no subsystems; reactions are grouped by the subsystem or pathway that their identifiers have in BiGG, VMH, KEGG or MetaCyc, so a group may be only a fragment of its pathway.

- H2O + Acetamide -> Acetate + Ammonium in the cytosol. Amidase (EC 3.5.1.4), encoded by WP_015656100.1.
- Choline + NAD+ -> Betaine aldehyde + H+ + NADH in the cytosol. Choline dehydrogenase (EC 1.1.1.1), encoded by WP_015658340.1 or WP_015662103.1.
- D-Alanine + H2O + O2 -> Hydrogen peroxide + Ammonium + Pyruvate in the cytosol. D amino acid oxidase (EC 1.4.3.3), encoded by WP_015656454.1 or WP_041818977.1.
- L-Alanine + Reduced glutathione -> Cys-Gly + 5 L Glutamyl L alanine in the cytosol. G glutamyltransferase (EC 2.3.2.2), no gene assigned.
- H+ + Ammonium hydroxide <-> H2O + Ammonium in the cytosol. NH4OH dissociation, no gene assigned.

Genes: WP_015656100.1, WP_015658340.1, WP_015662103.1, WP_015656454.1, WP_041818977.1

Subsystem: Other Amino Acid Metabolism